Organism: Colletotrichum higginsianum IMI 349063. Proteins placed by automatic annotation (unreviewed entries).

Other members. Genes: CH63R_04152 (H1VPK2)

Pathway: ergosterol biosynthesis (steroid metabolism) in Colletotrichum higginsianum IMI 349063.
